Tricarboxylic acid cycle in Talaromyces stipitatus ATCC 10500

Class: Carbohydrate metabolism. Proteins placed by automatic annotation (unreviewed entries).

Sub-pathway: succinate from succinyl-CoA (ligase route)
Step 1 of 1: succinate--CoA ligase (ADP-forming) (EC 6.2.1.5). Genes: TSTA_120970 (B8MA24), TSTA_119970 (B8MBV8)
  succinate + ATP + CoA = succinyl-CoA + ADP + phosphate [RHEA:17661]

Sub-pathway: fumarate from succinate (eukaryal route)
Step 1 of 1: succinate dehydrogenase (EC 1.3.5.1). Genes: TSTA_124840 (B8MCE9), TSTA_003690 (B8MSC5)
  a quinone + succinate = fumarate + a quinol [RHEA:40523]
